Phenylalanine, tyrosine and tryptophan biosynthesis - Pigmentiphaga sp. H8
KEGG pathway pig00400
Organism: Pigmentiphaga sp. H8 (Prokaryotes > Bacteria > Betaproteobacteria > Pigmentiphaga)
Derived from the reference map by orthology, which does not show that the pathway is active here.
Class: Metabolism > Amino acid metabolism

Shikimate pathway, phosphoenolpyruvate + erythrose-4P => chorismate (module M00022, complete in this genome):
1. Phosphoenolpyruvate + D-Erythrose 4-phosphate => 2-Dehydro-3-deoxy-D-arabino-heptonate 7-phosphate. Phosphoenolpyruvate + D-Erythrose 4-phosphate + H2O <=> 2-Dehydro-3-deoxy-D-arabino-heptonate 7-phosphate + Orthophosphate (R01826, EC 2.5.1.54). Catalysed by 3-deoxy-7-phosphoheptulonate synthase: EGT29_06375.
2. 2-Dehydro-3-deoxy-D-arabino-heptonate 7-phosphate => 3-Dehydroquinate. 2-Dehydro-3-deoxy-D-arabino-heptonate 7-phosphate <=> 3-Dehydroquinate + Orthophosphate (R03083, EC 4.2.3.4). Catalysed by 3-dehydroquinate synthase: EGT29_03515.
3. 3-Dehydroquinate <=> 3-Dehydroshikimate. 3-Dehydroquinate <=> 3-Dehydroshikimate + H2O (R03084, EC 4.2.1.10). Catalysed by 3-dehydroquinate dehydratase II: aroQ (EGT29_23020).
4. 3-Dehydroshikimate <=> Shikimate. Shikimate + NADP+ <=> 3-Dehydroshikimate + NADPH + H+ (R02413, EC 1.1.1.25). Catalysed by shikimate dehydrogenase: EGT29_23090.
5. Shikimate => Shikimate 3-phosphate. ATP + Shikimate <=> ADP + Shikimate 3-phosphate (R02412, EC 2.7.1.71). Catalysed by shikimate kinase: EGT29_03510.
6. Shikimate 3-phosphate <=> 5-O-(1-Carboxyvinyl)-3-phosphoshikimate. Phosphoenolpyruvate + Shikimate 3-phosphate <=> Orthophosphate + 5-O-(1-Carboxyvinyl)-3-phosphoshikimate (R03460, EC 2.5.1.19). Catalysed by 3-phosphoshikimate 1-carboxyvinyltransferase: aroA (EGT29_08745).
7. 5-O-(1-Carboxyvinyl)-3-phosphoshikimate => Chorismate. 5-O-(1-Carboxyvinyl)-3-phosphoshikimate <=> Chorismate + Orthophosphate (R01714, EC 4.2.3.5). Catalysed by chorismate synthase: EGT29_16055.

Tryptophan biosynthesis, chorismate => tryptophan (module M00023, complete in this genome):
1. Chorismate => Anthranilate. Chorismate + Ammonia <=> Anthranilate + Pyruvate + H2O (R00985, EC 4.1.3.27). Catalysed by anthranilate synthase component I: EGT29_23605; anthranilate synthase component II: EGT29_23535. Alternatively: Chorismate + L-Glutamine <=> Anthranilate + Pyruvate + L-Glutamate (R00986, EC 4.1.3.27). Catalysed by anthranilate synthase component I: EGT29_23605; anthranilate synthase component II: EGT29_23535.
2. Anthranilate <=> N-(5-Phospho-D-ribosyl)anthranilate. N-(5-Phospho-D-ribosyl)anthranilate + Diphosphate <=> Anthranilate + 5-Phospho-alpha-D-ribose 1-diphosphate (R01073, EC 2.4.2.18). Catalysed by anthranilate phosphoribosyltransferase: trpD (EGT29_23530).
3. N-(5-Phospho-D-ribosyl)anthranilate <=> 1-(2-Carboxyphenylamino)-1-deoxy-D-ribulose 5-phosphate (R03509, EC 5.3.1.24). Catalysed by phosphoribosylanthranilate isomerase: EGT29_16010.
4. 1-(2-Carboxyphenylamino)-1-deoxy-D-ribulose 5-phosphate <=> Indoleglycerol phosphate. 1-(2-Carboxyphenylamino)-1-deoxy-D-ribulose 5-phosphate <=> Indoleglycerol phosphate + CO2 + H2O (R03508, EC 4.1.1.48). Catalysed by indole-3-glycerol phosphate synthase: trpC (EGT29_23525).
5. Indoleglycerol phosphate <=> L-Tryptophan. L-Serine + Indoleglycerol phosphate <=> L-Tryptophan + D-Glyceraldehyde 3-phosphate + H2O (R02722, EC 4.2.1.20). Catalysed by tryptophan synthase alpha chain: EGT29_16000; tryptophan synthase beta chain: trpB (EGT29_16005).

Phenylalanine biosynthesis, chorismate => phenylpyruvate => phenylalanine (module M00024, complete in this genome):
1. Chorismate <=> Prephenate (R01715, EC 5.4.99.5). Catalysed by chorismate mutase / prephenate dehydratase: pheA (EGT29_08735).
2. Prephenate => Phenylpyruvate. Prephenate <=> Phenylpyruvate + H2O + CO2 (R01373, EC 4.2.1.51). Catalysed by chorismate mutase / prephenate dehydratase: pheA.
3. Phenylpyruvate <=> L-Phenylalanine. L-Phenylalanine + 2-Oxoglutarate <=> Phenylpyruvate + L-Glutamate (R00694, EC 2.6.1.57, 2.6.1.9). Catalysed by histidinol-phosphate aminotransferase: EGT29_19810; aromatic-amino-acid transaminase: EGT29_02395, EGT29_12670.

Tyrosine biosynthesis, chorismate => HPP => tyrosine (module M00025, complete in this genome):
1. Chorismate <=> Prephenate. Reaction R01715 (pheA), as in step 1 of module M00024.
2. Prephenate <=> 3-(4-Hydroxyphenyl)pyruvate. Prephenate + NAD+ <=> 3-(4-Hydroxyphenyl)pyruvate + CO2 + NADH + H+ (R01728, EC 1.3.1.12). Catalysed by prephenate dehydrogenase: EGT29_08740.
3. 3-(4-Hydroxyphenyl)pyruvate <=> L-Tyrosine. L-Tyrosine + 2-Oxoglutarate <=> 3-(4-Hydroxyphenyl)pyruvate + L-Glutamate (R00734, EC 2.6.1.57, 2.6.1.9). Catalysed by histidinol-phosphate aminotransferase: EGT29_19810; aromatic-amino-acid transaminase: EGT29_02395, EGT29_12670.

Further reactions:
Prephenate => L-Arogenate. Oxaloacetate + L-Arogenate <=> L-Aspartate + Prephenate (R01731, EC 2.6.1.57). Catalysed by aromatic-amino-acid transaminase: EGT29_02395, EGT29_12670.
L-Arogenate => L-Phenylalanine. L-Arogenate <=> L-Phenylalanine + H2O + CO2 (R00691, EC 4.2.1.51). Catalysed by chorismate mutase / prephenate dehydratase: pheA.
Shikimate <=> 3-Dehydroshikimate. Shikimate + PQQ <=> 3-Dehydroshikimate + PQQH2 (R02415, EC 1.1.5.8). Catalysed by quinate dehydrogenase (quinone): EGT29_22040.
Indoleglycerol phosphate <=> Indole. Indoleglycerol phosphate <=> Indole + D-Glyceraldehyde 3-phosphate (R02340, EC 4.2.1.20). Catalysed by tryptophan synthase alpha chain: EGT29_16000; tryptophan synthase beta chain: trpB.
Indole => L-Tryptophan. L-Serine + Indole <=> L-Tryptophan + H2O (R00674, EC 4.2.1.20). Catalysed by tryptophan synthase alpha chain: EGT29_16000; tryptophan synthase beta chain: trpB.
L-Phenylalanine => L-Tyrosine. Tetrahydrobiopterin + L-Phenylalanine + Oxygen <=> Dihydrobiopterin + L-Tyrosine + H2O (R01795, EC 1.14.16.1). Catalysed by phenylalanine-4-hydroxylase: EGT29_04295.
Quinate <=> 3-Dehydroquinate. Quinate + PQQ <=> PQQH2 + 3-Dehydroquinate (R01873, EC 1.1.5.8). Catalysed by quinate dehydrogenase (quinone): EGT29_22040.

Modules complete in this genome:
Shikimate pathway, phosphoenolpyruvate + erythrose-4P => chorismate (M00022)
Tryptophan biosynthesis, chorismate => tryptophan (M00023)
Phenylalanine biosynthesis, chorismate => phenylpyruvate => phenylalanine (M00024)
Tyrosine biosynthesis, chorismate => HPP => tyrosine (M00025)
